Organism: Paraburkholderia humisilvae. Proteins placed by automatic annotation (unreviewed entries).

Member: gamma-glutamyltransferase (EC 2.3.2.2); glutathione gamma-glutamate hydrolase (EC 3.4.19.13). Genes: ggt (LMG29542_04472, A0A6J5ECB1)
  an N-terminal (5-L-glutamyl)-[peptide] + an alpha-amino acid = 5-L-glutamyl amino acid + an N-terminal L-alpha-aminoacyl-[peptide] [RHEA:23904]
  an S-substituted glutathione + H2O = an S-substituted L-cysteinylglycine + L-glutamate [RHEA:59468]
  glutathione + H2O = L-cysteinylglycine + L-glutamate [RHEA:28807]

Pathway: glutathione metabolism (sulfur metabolism) in Paraburkholderia humisilvae.
